# protein > folding > chaperones and co-chaperones > co-chaperones

Organism: Chlamydomonas reinhardtii
Source: MapMan bin assignment (MapMan 3, JGI v5.5)

Genes assigned to this bin (3):
- CHLRE_17g707950v5 (uncharacterized protein)
- CHLRE_07g339300v5 (uncharacterized protein)
- CHLRE_07g334851v5 (uncharacterized protein)

Identifier: 29.6.2.6
Parent bin: protein > folding > chaperones and co-chaperones
